Photosynthesis > photophosphorylation > Cytb6/f to PS-I electron carriers > cytochrome hemoprotein (Cytc6a)
Helianthus annuus, MapMan bin assignment (PLAZA 5.0)

Identifier: 1.1.3.2
Parent bin: Photosynthesis > photophosphorylation > Cytb6/f to PS-I electron carriers

Genes assigned to this bin (2):
- HanXRQChr14g0447221
- HanXRQChr14g0447281
